Biotin metabolism - Pantoea alhagi
KEGG pathway palh00780
Organism: Pantoea alhagi (Prokaryotes > Bacteria > Enterobacteria > Pantoea)
Genes are placed on KEGG's reference pathway by orthology. The organism may not use every step.
Class: Metabolism > Metabolism of cofactors and vitamins

Pimeloyl-ACP biosynthesis, BioC-BioH pathway, malonyl-ACP => pimeloyl-ACP (module M00572, complete in this genome):
(1) Malonyl-[acyl-carrier protein] => Malonyl-[acp] methyl ester. S-Adenosyl-L-methionine + Malonyl-[acyl-carrier protein] <=> S-Adenosyl-L-homocysteine + Malonyl-[acp] methyl ester (R09543, EC 2.1.1.197). Catalysed by malonyl-CoA O-methyltransferase: B1H58_00850.
(2) Malonyl-[acp] methyl ester => 3-Ketoglutaryl-[acp] methyl ester. Malonyl-[acp] methyl ester + Malonyl-[acyl-carrier protein] <=> 3-Ketoglutaryl-[acp] methyl ester + CO2 + Acyl-carrier protein (R10115, EC 2.3.1.179, 2.3.1.41). Catalysed by 3-oxoacyl-[acyl-carrier-protein] synthase I: B1H58_13400, B1H58_07070; 3-oxoacyl-[acyl-carrier-protein] synthase II: B1H58_19760, B1H58_07055.
(3) 3-Ketoglutaryl-[acp] methyl ester => 3-Hydroxyglutaryl-[acp] methyl ester. 3-Ketoglutaryl-[acp] methyl ester + NADPH + H+ <=> 3-Hydroxyglutaryl-[acp] methyl ester + NADP+ (R10116, EC 1.1.1.100). Catalysed by 3-oxoacyl-[acyl-carrier protein] reductase: fabG (B1H58_19770), B1H58_07060, B1H58_03330.
(4) 3-Hydroxyglutaryl-[acp] methyl ester => Enoylglutaryl-[acp] methyl ester. 3-Hydroxyglutaryl-[acp] methyl ester <=> Enoylglutaryl-[acp] methyl ester + H2O (R10117, EC 4.2.1.59). Catalysed by 3-hydroxyacyl-[acyl-carrier-protein] dehydratase: B1H58_03020.
(5) Enoylglutaryl-[acp] methyl ester => Glutaryl-[acp] methyl ester. Enoylglutaryl-[acp] methyl ester + NADPH + H+ <=> Glutaryl-[acp] methyl ester + NADP+ (R10118, EC 1.3.1.10). Catalysed by enoyl-[acyl-carrier protein] reductase I: B1H58_17025.
(6) Glutaryl-[acp] methyl ester => 3-Ketopimeloyl-[acp] methyl ester. Glutaryl-[acp] methyl ester + Malonyl-[acyl-carrier protein] <=> 3-Ketopimeloyl-[acp] methyl ester + CO2 + Acyl-carrier protein (R10119, EC 2.3.1.179, 2.3.1.41). Catalysed by 3-oxoacyl-[acyl-carrier-protein] synthase I: B1H58_13400, B1H58_07070; 3-oxoacyl-[acyl-carrier-protein] synthase II: B1H58_19760, B1H58_07055.
(7) 3-Ketopimeloyl-[acp] methyl ester => 3-Hydroxypimeloyl-[acp] methyl ester. 3-Ketopimeloyl-[acp] methyl ester + NADPH + H+ <=> 3-Hydroxypimeloyl-[acp] methyl ester + NADP+ (R10120, EC 1.1.1.100). Catalysed by 3-oxoacyl-[acyl-carrier protein] reductase: fabG, B1H58_07060, B1H58_03330.
(8) 3-Hydroxypimeloyl-[acp] methyl ester => Enoylpimeloyl-[acp] methyl ester. 3-Hydroxypimeloyl-[acp] methyl ester <=> Enoylpimeloyl-[acp] methyl ester + H2O (R10121, EC 4.2.1.59). Catalysed by 3-hydroxyacyl-[acyl-carrier-protein] dehydratase: B1H58_03020.
(9) Enoylpimeloyl-[acp] methyl ester => Pimeloyl-[acyl-carrier protein] methyl ester. Enoylpimeloyl-[acp] methyl ester + NADPH + H+ <=> Pimeloyl-[acyl-carrier protein] methyl ester + NADP+ (R10122, EC 1.3.1.10). Catalysed by enoyl-[acyl-carrier protein] reductase I: B1H58_17025.
(10) Pimeloyl-[acyl-carrier protein] methyl ester => Pimeloyl-[acyl-carrier protein]. Pimeloyl-[acyl-carrier protein] methyl ester + H2O <=> Pimeloyl-[acyl-carrier protein] + Methanol (R09725, EC 3.1.1.85). Catalysed by pimeloyl-[acyl-carrier protein] methyl ester esterase: B1H58_06020.

Biotin biosynthesis, pimeloyl-ACP/CoA => biotin (module M00123, complete in this genome):
(1) Pimeloyl-[acyl-carrier protein] => 8-Amino-7-oxononanoate. Pimeloyl-[acyl-carrier protein] + L-Alanine <=> 8-Amino-7-oxononanoate + Acyl-carrier protein + CO2 (R10124, EC 2.3.1.47). Catalysed by 8-amino-7-oxononanoate synthase: B1H58_00855.
(2) New starting compound: Pimeloyl-CoA => 8-Amino-7-oxononanoate. Pimeloyl-CoA + L-Alanine <=> 8-Amino-7-oxononanoate + CoA + CO2 (R03210, EC 2.3.1.47). Catalysed by 8-amino-7-oxononanoate synthase: B1H58_00855.
(3) 8-Amino-7-oxononanoate => 7,8-Diaminononanoate. S-Adenosyl-L-methionine + 8-Amino-7-oxononanoate <=> S-Adenosyl-4-methylthio-2-oxobutanoate + 7,8-Diaminononanoate (R03231, EC 2.6.1.62). Catalysed by adenosylmethionine---8-amino-7-oxononanoate aminotransferase: B1H58_00865.
(4) 7,8-Diaminononanoate => Dethiobiotin. ATP + 7,8-Diaminononanoate + CO2 <=> ADP + Orthophosphate + Dethiobiotin (R03182, EC 6.3.3.3). Catalysed by dethiobiotin synthetase: B1H58_17820, B1H58_00845.
(5) Dethiobiotin => Biotin. Dethiobiotin + Sulfur donor + 2 S-Adenosyl-L-methionine + 2 e- + 2 H+ <=> Biotin + 2 L-Methionine + 2 5'-Deoxyadenosine (R01078, EC 2.8.1.6). Catalysed by biotin synthase: B1H58_00860.

Further reactions:
8-Amino-7-(carboxyamino)nonanoate => Dethiobiotin. 8-Amino-7-(carboxyamino)nonanoate + ATP <=> Dethiobiotin + ADP + Orthophosphate (R12934, EC 6.3.3.3). Catalysed by dethiobiotin synthetase: B1H58_17820, B1H58_00845.
Biotin => Biotinyl-5'-AMP. ATP + Biotin <=> Diphosphate + Biotinyl-5'-AMP (R01074, EC 6.3.4.15). Catalysed by BirA family transcriptional regulator, biotin operon repressor / biotin---[acetyl-CoA-carboxylase] ligase: B1H58_08875.
Biotinyl-5'-AMP => Holo-[carboxylase]. Biotinyl-5'-AMP + Apo-[carboxylase] <=> AMP + Holo-[carboxylase] (R05145, EC 6.3.4.15). Catalysed by BirA family transcriptional regulator, biotin operon repressor / biotin---[acetyl-CoA-carboxylase] ligase: B1H58_08875.
Biotin sulfoxide => Biotin. Biotin sulfoxide + NADPH + H+ <=> Biotin + NADP+ + H2O (R10127, EC 1.-.-.-). Catalysed by biotin/methionine sulfoxide reductase: B1H58_11215.

Modules complete in this genome:
Biotin biosynthesis, pimeloyl-ACP/CoA => biotin (M00123)
Pimeloyl-ACP biosynthesis, BioC-BioH pathway, malonyl-ACP => pimeloyl-ACP (M00572)
